Organism: Oryza brachyantha
Source: MapMan bin assignment (PLAZA 5.0)

Genes assigned to this bin (2):
- LOC102708149 (uncharacterized LOC102708149)
- LOC102711611 (uncharacterized LOC102711611)

MapMan bin: Cell wall organisation > cellulose > cellulose synthase complex (CSC) > microtubule-dependent CSC insertion > microtubule-interacting protein (CC)
Identifier: 21.1.1.4.1
Parent bin: Cell wall organisation > cellulose > cellulose synthase complex (CSC) > microtubule-dependent CSC insertion
